S-adenosyl-L-methionine biosynthesis in Shouchella lehensis G1

Class: Amino-acid biosynthesis. Proteins placed by automatic annotation (unreviewed entries).

Sub-pathway: S-adenosyl-L-methionine from L-methionine
Step 1 of 1: methionine adenosyltransferase (EC 2.5.1.6). Genes: metK (BleG1_2793, A0A060M479)
  L-methionine + ATP + H2O = S-adenosyl-L-methionine + phosphate + diphosphate [RHEA:21080]
